Lipopolysaccharide Biosynthesis / Recycling in Treponema bryantii NK4A124
Subsystem of EMBL GEMs Treponema bryantii NK4A124, a genome-scale metabolic model of Treponema bryantii NK4A124. It holds 15 reactions and 2 genes.
The model file names no subsystems; reactions are grouped by the subsystem or pathway that their identifiers have in BiGG, VMH, KEGG or MetaCyc, so a group may be only a fragment of its pathway.

1. 3-deoxy -D-manno-octulosonic -acid 8-phosphate synthase (KDOPS), EC 2.5.1.55
   D-Arabinose 5-phosphate + H2O + Phosphoenolpyruvate -> 3-Deoxy-D-manno-octulosonate 8-phosphate + Phosphate  (cytosol)

2. 3-deoxy-manno-octulosonate-8-phosphatase (KDOPP), EC 3.1.3.45
   H2O + 3-Deoxy-D-manno-octulosonate 8-phosphate -> 3-Deoxy-D-manno-2-octulosonate + Phosphate  (cytosol)

3. 3-deoxy-manno-octulosonate cytidylyltransferase (KDOCT2), EC 2.7.7.38
   CTP + 3-Deoxy-D-manno-2-octulosonate -> CMP-3-deoxy-D-manno-octulosonate + Diphosphate  (cytosol)
   Genes: WP_022930779.1

4. 3-deoxy-D-manno-octulosonic acid transferase (MOAT), EC 2.4.99.12
   CMP-3-deoxy-D-manno-octulosonate + 2,3,2'3'-Tetrakis(beta-hydroxymyristoyl)-D-glucosaminyl-1,6-beta-D-glucosamine 1,4'-bisphosphate -> CMP + H+ + KDO-lipid IV(A)  (cytosol)

5. 3-deoxy-D-manno-octulosonic acid transferase (MOAT2), EC 2.4.99.13
   CMP-3-deoxy-D-manno-octulosonate + KDO-lipid IV(A) -> CMP + H+ + KDO(2)-lipid IV(A)  (cytosol)

6. Endotoxin Synthesis (palmitoleoyl ACP) (EDTXS3)
   Cis-hexadec-9-enoyl-[acyl-carrier protein] (n-C16:1) + KDO(2)-lipid IV(A) -> Acyl carrier protein + KDO(2)-lipid IV(A) with palmitoleoyl  (cytosol)

7. UDP-N-acetylglucosamine acyltransferase (UAGAAT), EC 2.3.1.129
   (R)-3-Hydroxytetradecanoyl-[acyl-carrier protein] + UDP-N-acetyl-D-glucosamine <-> Acyl carrier protein + UDP-3-O-(3-hydroxytetradecanoyl)-N-acetylglucosamine  (cytosol)

8. UDP-3-O-acetylglucosamine deacetylase (UHGADA), EC 3.5.1.108
   H2O + UDP-3-O-(3-hydroxytetradecanoyl)-N-acetylglucosamine -> Acetate + UDP-3-O-(3-hydroxytetradecanoyl)-D-glucosamine  (cytosol)

9. UDP-3-O-(3-hydroxymyristoyl)glucosamine acyltransferase (U23GAAT), EC 2.3.1.191
   (R)-3-Hydroxytetradecanoyl-[acyl-carrier protein] + UDP-3-O-(3-hydroxytetradecanoyl)-D-glucosamine -> Acyl carrier protein + H+ + UDP-2,3-bis(3-hydroxytetradecanoyl)glucosamine  (cytosol)

10. Lipid A disaccaride synthase (LPADSS), EC 2.4.1.182
   2,3-Bis(3-hydroxytetradecanoyl)-beta-D-glucosaminyl 1-phosphate + UDP-2,3-bis(3-hydroxytetradecanoyl)glucosamine -> H+ + Lipid A Disaccharide + UDP  (cytosol)

11. Tetraacyldisaccharide 4'kinase (TDSK), EC 2.7.1.130
   ATP + Lipid A Disaccharide -> ADP + H+ + 2,3,2'3'-Tetrakis(beta-hydroxymyristoyl)-D-glucosaminyl-1,6-beta-D-glucosamine 1,4'-bisphosphate  (cytosol)

12. UDP-sugar hydrolase (USHD), EC 3.6.1.54
   H2O + UDP-2,3-bis(3-hydroxytetradecanoyl)glucosamine -> 2 H+ + 2,3-Bis(3-hydroxytetradecanoyl)-beta-D-glucosaminyl 1-phosphate + UMP  (cytosol)

13. Endotoxin Synthesis (myristoyl transferase) (EDTXS4)
   KDO(2)-lipid IV(A) with palmitoleoyl + Myristoyl-ACP (n-C14:0ACP) -> Acyl carrier protein + Cold adapted KDO(2)-lipid (A)  (cytosol)

14. Lipid (cold) A transport via ABC system (periplasm) (LIPACabcpp)
   ATP [cytosol] + H2O [cytosol] + Cold adapted KDO(2)-lipid (A) [cytosol] -> ADP [cytosol] + H+ [cytosol] + Phosphate [cytosol] + Cold adapted KDO(2)-lipid (A) [periplasm]
   Genes: WP_022932857.1

15. Cold lipid A transport via vector (periplasm to extracellular) (CLIPAtex)
   Cold adapted KDO(2)-lipid (A) [periplasm] -> Cold adapted KDO(2)-lipid (A) [extracellular space]